Protein homeostasis > ubiquitin-proteasome system > ubiquitin-fold protein conjugation > ubiquitin conjugation (ubiquitylation) > ubiquitin-ligase E3 activities > RING-domain E3 ligase activities > RING-H2-class ligase activities > CTL-subclass ligase
Oryza sativa Kitaake, MapMan bin assignment (PLAZA 5.0)

Identifier: 19.2.2.1.4.3.3.3
Parent bin: Protein homeostasis > ubiquitin-proteasome system > ubiquitin-fold protein conjugation > ubiquitin conjugation (ubiquitylation) > ubiquitin-ligase E3 activities > RING-domain E3 ligase activities > RING-H2-class ligase activities

Genes assigned to this bin (16):
- OsKitaake01g041800
- OsKitaake01g272900
- OsKitaake01g287700
- OsKitaake03g057901
- OsKitaake04g033000
- OsKitaake04g251400
- OsKitaake04g286300
- OsKitaake05g048100
- OsKitaake05g251900
- OsKitaake05g263900
- OsKitaake06g016100
- OsKitaake06g266000
- OsKitaake08g080900
- OsKitaake08g239900
- OsKitaake09g170700
- OsKitaake09g177500
